Biotin biosynthesis in Corynebacterium oculi

Class: Cofactor biosynthesis. Proteins placed by automatic annotation (unreviewed entries).

Sub-pathway: biotin from 7,8-diaminononanoate
Step 2 of 2: biotin synthase (EC 2.8.1.6). Genes: bioB (Cocul_02208, A0A0Q0YBC8)
  (4R,5S)-dethiobiotin + (sulfur carrier)-SH + 2 reduced [2Fe-2S]-[ferredoxin] + 2 S-adenosyl-L-methionine = (sulfur carrier)-H + biotin + 2 5'-deoxyadenosine + 2 L-methionine + 2 oxidized [2Fe-2S]-[ferredoxin] [RHEA:22060]
